Organism: Telluria aromaticivorans. Proteins placed by automatic annotation (unreviewed entries).

Sub-pathway: AMP from IMP
Step 1 of 2: adenylosuccinate synthase (EC 6.3.4.4). Genes: purA (HGB41_04540, A0A7Y2JWN0)
  IMP + L-aspartate + GTP = N(6)-(1,2-dicarboxyethyl)-AMP + GDP + phosphate + 2 H(+) [RHEA:15753]
Step 2 of 2: adenylosuccinate lyase (EC 4.3.2.2). Genes: purB (HGB41_18980, A0A7Y2K1T2)
  (2S)-2-[5-amino-1-(5-phospho-beta-D-ribosyl)imidazole-4-carboxamido]succinate = 5-amino-1-(5-phospho-beta-D-ribosyl)imidazole-4-carboxamide + fumarate [RHEA:23920]
  N(6)-(1,2-dicarboxyethyl)-AMP = fumarate + AMP [RHEA:16853]

Pathway: AMP biosynthesis via de novo pathway (purine metabolism) in Telluria aromaticivorans.
